Peptidoglycan recycling in Microcystis panniformis FACHB-1757

Class: Cell wall biogenesis. Proteins placed by automatic annotation (unreviewed entries).

Member: anhydro-N-acetylmuramic acid kinase (EC 2.7.1.170). Genes: anmK (VL20_2739, A0A0K1S161)
  1,6-anhydro-N-acetyl-beta-muramate + ATP + H2O = N-acetyl-D-muramate 6-phosphate + ADP + H(+) [RHEA:24952]
